Organism: Chara braunii
Source: MapMan bin assignment (PLAZA 5.0)

Bifunctional dehydrogenase and glyoxylate reductase (1):
CBR_g18889

MapMan bin: Amino acid metabolism > degradation > gamma-aminobutyrate (GABA) > gamma-hydroxybutyrate formation
Identifier: 4.2.2.3
Parent bin: Amino acid metabolism > degradation > gamma-aminobutyrate (GABA)
Child terms with annotated genes: Amino acid metabolism > degradation > gamma-aminobutyrate (GABA) > gamma-hydroxybutyrate formation > bifunctional gamma-hydroxybutyrate dehydrogenase and glyoxylate reductase (1)
